Lysine degradation I

Organism: Nelumbo nucifera
Source: Plant Reactome R-NNU-1119446; GO: L-lysine catabolic process (GO:0019477)

Inferred computationally, by protein orthology, from the curated rice pathway; names of forms and residue numbers follow that pathway's proteins.

Parent pathway: Amino acid catabolism

Steps:

Reaction 1: Lysine decarboxylase
Equation: L-Lys → CO2 + cadaverine
Location: cytosol
Enzyme or catalyst: adenosinemethionine decarboxylase with lysine decarboxylase activity, lysine decarboxylase activity (EC 4.1.1.18)
Where:
  L-Lys = L-lysinium(1+)
  adenosinemethionine decarboxylase with lysine decarboxylase activity = any of Homologues of adenosinemethionine decarboxylase (LOC_Os04g42090), Homologues of adenosinemethionine decarboxylase (LOC_Os09g25625)
  Homologues of adenosinemethionine decarboxylase (LOC_Os04g42090) = any of NNU_07538-RA, NNU_20763-RA, NNU_04350-RA, NNU_25794-RA
  Homologues of adenosinemethionine decarboxylase (LOC_Os09g25625) = any of NNU_07538-RA, NNU_20763-RA, NNU_04350-RA, NNU_25794-RA

Participating genes (4): NNU_04350-RA, NNU_07538-RA, NNU_20763-RA, NNU_25794-RA